AMP biosynthesis via de novo pathway in Xenorhabdus vietnamensis

Class: Purine metabolism. Proteins placed by automatic annotation (unreviewed entries).

Sub-pathway: AMP from IMP
Step 1 of 2: adenylosuccinate synthase (EC 6.3.4.4). Genes: purA (Xvie_00538, A0A1Y2SHJ7)
  IMP + L-aspartate + GTP = N(6)-(1,2-dicarboxyethyl)-AMP + GDP + phosphate + 2 H(+) [RHEA:15753]
Step 2 of 2: adenylosuccinate lyase (EC 4.3.2.2). Genes: Xvie_02174 (A0A1Y2SBT6)
  N(6)-(1,2-dicarboxyethyl)-AMP = fumarate + AMP [RHEA:16853]
  (2S)-2-[5-amino-1-(5-phospho-beta-D-ribosyl)imidazole-4-carboxamido]succinate = 5-amino-1-(5-phospho-beta-D-ribosyl)imidazole-4-carboxamide + fumarate [RHEA:23920]
